Riboflavin metabolism in Paenalcaligenes suwonensis
Subsystem of 1202713.3 (emmamglass/ProbioticsAndWomensHealth), a genome-scale metabolic model of Paenalcaligenes suwonensis. It holds 9 reactions and 9 genes.
The model file names no subsystems; reactions are grouped by the subsystem or pathway that their identifiers have in BiGG, VMH, KEGG or MetaCyc, so a group may be only a fragment of its pathway.
The model names genes by KEGG entries, such as phn:PAEH1_04665. These are probably homologs, not this organism's own genes.

1. GTP 7,8-8,9-dihydrolase (diphosphate-forming) (rxn32287_c), EC 3.5.4.25
   3 H2O + GTP => 2,5-Diamino-6-(5'-phosphoribosylamino)-4-pyrimidineone + PPi + Formate + 3 H+  (cytosol)
   Genes: phn:PAEH1_04665 or arn:CGK93_10245 or pus:CKA81_10200

2. 2,5-Diamino-6-hydroxy-4-(5-phosphoribosylamino)-pyrimidine 2-aminohydrolase (rxn32932_c), EC 3.5.4.26
   H2O + H+ + 2,5-Diamino-6-(5'-phosphoribosylamino)-4-pyrimidineone => 5-Amino-6--5-phosphoribosylaminouracil + NH3  (cytosol)
   Genes: phn:PAEH1_06495

3. 5-Amino-6-(5-Phosphoribitylamino)Uracil:Nadp+ 1'-Oxidoreductase (rxn33143_c), EC 1.1.1.193
   5-Amino-6--5-phosphoribitylaminouracil + NADP <=> NADPH + H+ + 5-Amino-6--5-phosphoribosylaminouracil  (cytosol)
   Genes: phn:PAEH1_06495

4. 3,4-Dihydroxy-2-butanone 4-phosphate synthase (rxn32814_c), EC 4.1.99.12
   D-Ribulose5-phosphate => 3-4-dihydroxy-2-butanone4-phosphate + Formate + H+  (cytosol)
   Genes: melm:C7H73_12995 or pus:CKA81_10200

5. 5-amino-6-(D-ribitylamino)uracil butanedionetransferase (rxn32021_c), EC 2.5.1.78
   4--1-D-Ribitylamino-5-aminouracil + 3-4-dihydroxy-2-butanone4-phosphate => 6-7-Dimethyl-8--1-D-ribityllumazine + 2 H2O + Phosphate + H+  (cytosol)
   Genes: afq:AFA_14880

6. 6,7-Dimethyl-8-(1-D-ribityl)lumazine:6,7-dimethyl-8-(1-D-ribityl) (rxn32591_c), EC 2.5.1.9
   H+ + 2 6-7-Dimethyl-8--1-D-ribityllumazine => Riboflavin + 4--1-D-Ribitylamino-5-aminouracil  (cytosol)
   Genes: pig:EGT29_08265

7. ATP:riboflavin 5'-phosphotransferase (rxn32424_c), EC 2.7.1.26
   ATP + Riboflavin <=> ADP + FMN  (cytosol)
   Genes: sbr:SY1_23010 or cdn:BN940_11366

8. ATP:FMN adenylyltransferase (rxn33129_c), EC 2.7.7.2
   ATP + FMN => PPi + FAD  (cytosol)
   Genes: sbr:SY1_23010 or cdn:BN940_11366

9. Hydroquinone:oxygen oxidoreductase (rxn01699_c), EC 1.14.18.1
   O2 + 2 Quinol => 2 Chinone + 2 H2O  (cytosol)

Genes: phn:PAEH1_04665, arn:CGK93_10245, pus:CKA81_10200, melm:C7H73_12995, sbr:SY1_23010, cdn:BN940_11366, phn:PAEH1_06495, afq:AFA_14880, pig:EGT29_08265